Organism: Halalkalicoccus paucihalophilus. Proteins placed by automatic annotation (unreviewed entries).

Other members. Genes: idi (HAPAU_15470, A0A151AFK7)

Pathway: dimethylallyl diphosphate biosynthesis (isoprenoid biosynthesis) in Halalkalicoccus paucihalophilus.
